One subsystem of EMBL GEMs Shimazuella kribbensis DSM 45090, a genome-scale metabolic model of Shimazuella kribbensis DSM 45090: 3 reactions and 4 genes.
The model file names no subsystems; reactions are grouped by the subsystem or pathway that their identifiers have in BiGG, VMH, KEGG or MetaCyc, so a group may be only a fragment of its pathway.

- Butanoyl-CoA <=> Isobutyryl-CoA in the cytosol. Isobutyryl-CoA mutase (EC 5.4.99.13), encoded by WP_028775671.1 and WP_083964048.1.
- Myo-Inositol + Nicotinamide adenine dinucleotide => H+ + Nicotinamide adenine dinucleotide - reduced + 2-Inosose in the cytosol. Inositol 2-dehydrogenase (EC 1.1.1.18), encoded by WP_028778824.1.
- ATP + Phosphate + Pyruvate => AMP + H+ + Phosphoenolpyruvate + Diphosphate in the cytosol. Pyruvate,phosphate dikinase. (EC 2.7.9.1), encoded by WP_028775352.1.

Genes: WP_028775671.1, WP_083964048.1, WP_028778824.1, WP_028775352.1

Subsystem: Central Metabolism